One subsystem of Gut microbiome atlas model msp_0576, a genome-scale metabolic model of unclassified Roseburia (metagenomic species pangenome msp_0576): 3 reactions.
The model file names no subsystems; reactions are grouped by the subsystem or pathway that their identifiers have in BiGG, VMH, KEGG or MetaCyc, so a group may be only a fragment of its pathway.

reaction | equation | compartment | EC | gene rule | PMID
L-Glutamate racemase | L-Glutamate <-> D-Glutamate | cytosol | 5.1.1.3 | - | -
UDP-N-acetylmuramoyl-L-alanine:D-glutamate ligase(ADP-forming) | ATP + D-Glutamate + UDP-N-acetylmuramoyl-L-alanine -> ADP + Phosphate + H+ + UDP-N-acetylmuramoyl-L-alanyl-D-glutamate | cytosol | 6.3.2.9 | - | -
UDP-N-acetylmuramate:L-alanine ligase (ADP-forming) | ATP + L-Alanine + UDP-MurNAc -> ADP + Phosphate + H+ + UDP-N-acetylmuramoyl-L-alanine | cytosol | 6.3.2.8 | - | -

Subsystem: D-Glutamine and D-glutamate metabolism